Organism: Erigeron canadensis
Source: MapMan bin assignment (PLAZA 5.0)

Oxidoreductase (1):
ECA238G3446

Isomerase (1):
ECA232G5036

Isomerase (2):
ECA240G1411, ECA240G0576

MapMan bin: Protein modification > cysteine disulfide formation > chloroplast
Identifier: 18.12.2
Parent bin: Protein modification > cysteine disulfide formation
Child terms with annotated genes: Protein modification > cysteine disulfide formation > chloroplast > thiol-disulfide oxidoreductase (LTO1) (1); Protein modification > cysteine disulfide formation > chloroplast > protein disulfide isomerase (LQY1) (1); Protein modification > cysteine disulfide formation > chloroplast > protein disulfide isomerase (SCO2/CYO1) (2)
